# Cell wall organisation > lignin > monolignol conjugation and polymerization > p-coumaroyl-CoA:monolignol transferase (PMT)

Organism: Zea mays
Source: MapMan bin assignment (MapMan store resource 537)

Genes assigned to this bin (2):
- LOC100283365 (3-N-debenzoyl-2-deoxytaxol N-benzoyltransferase)
- LOC100285022 (uncharacterized LOC100285022)

Identifier: 21.6.2.1
Parent bin: Cell wall organisation > lignin > monolignol conjugation and polymerization
